MapMan bin: Cell cycle organisation > DNA replication > telomere replication > telomerase ribonucleoprotein complex > associated component POT
Species: Oropetium thomaeum
Database: MapMan bin assignment (PLAZA 5.0)
Identifier: 13.2.5.1.2
Parent bin: Cell cycle organisation > DNA replication > telomere replication > telomerase ribonucleoprotein complex

Genes assigned to this bin (1):
- Ot_Chr6_g22732
